Purine nucleoside salvage in Flavobacterium rhamnosiphilum

Class: Purine metabolism. Proteins placed by automatic annotation (unreviewed entries).

Other members. Genes: E0I26_04470 (A0A4R5FAR1)
